One subsystem of EMBL GEMs Woeseia oceani XK5, a genome-scale metabolic model of Woeseia oceani XK5: 40 reactions and 25 genes.
The model file names no subsystems; reactions are grouped by the subsystem or pathway that their identifiers have in BiGG, VMH, KEGG or MetaCyc, so a group may be only a fragment of its pathway.

- 4-Aminobutanoate [extracellular space] + H+ [extracellular space] <=> 4-Aminobutanoate [cytosol] + H+ [cytosol]. 4 aminobutyrate reversible transport in via proton symport, no gene assigned.
- Acetaldehyde [extracellular space] <=> Acetaldehyde [cytosol]. Acetaldehyde reversible transport, spontaneous (no gene).
- L-Alanine [extracellular space] + H+ [extracellular space] <=> L-Alanine [cytosol] + H+ [cytosol]. L alanine reversible transport via proton symport, encoded by WP_068611802.1 or WP_068612520.1 or WP_068615400.1 or WP_068616144.1.
- L-Alanine [extracellular space] + Sodium [extracellular space] => L-Alanine [cytosol] + Sodium [cytosol]. Alanine-Sodium symporter, encoded by WP_068615400.1.
- L-Arginine [extracellular space] + H+ [extracellular space] => L-Arginine [cytosol] + H+ [cytosol]. L arganine reversible transport via proton symport, encoded by WP_068612008.1.
- L-Arginine [extracellular space] <=> L-Arginine [cytosol]. ARGtiDF, encoded by WP_068615896.1.
- CO2 [extracellular space] <=> CO2 [cytosol]. CO2 transporter via diffusion, spontaneous (no gene).
- Deoxyadenosine [extracellular space] + H+ [extracellular space] => Deoxyadenosine [cytosol] + H+ [cytosol]. Deoxyadenosine transport in via proton symport, encoded by WP_068617688.1.
- Deoxycytidine [extracellular space] + H+ [extracellular space] => Deoxycytidine [cytosol] + H+ [cytosol]. Deoxycytidine transport in via proton symport, encoded by WP_068617688.1.
- Deoxyuridine [extracellular space] + H+ [extracellular space] => Deoxyuridine [cytosol] + H+ [cytosol]. Deoxyuridine transport in via proton symport, encoded by WP_068617688.1.
- Ethanolamine [extracellular space] <=> Ethanolamine [cytosol]. Ethanolamine transport via diffusion  extracellular, no gene assigned.
- Formate [extracellular space] <=> Formate [cytosol]. Formate transport via diffusion, no gene assigned.
- D-Glyceraldehyde [extracellular space] <=> D-Glyceraldehyde [cytosol]. Glyceraldehyde facilitated diffusion, no gene assigned.
- Glycine [extracellular space] + H+ [extracellular space] <=> Glycine [cytosol] + H+ [cytosol]. Glycine reversible transport via proton symport, encoded by WP_068612520.1 or WP_068615400.1.
- H2O [extracellular space] <=> H2O [cytosol]. H2O transport via diffusion, spontaneous (no gene).
- Hydrogen sulfide [extracellular space] <=> Hydrogen sulfide [cytosol]. H2St, spontaneous (no gene).
- H+ [extracellular space] + Potassium [extracellular space] => H+ [cytosol] + Potassium [cytosol]. Potassium reversible transport  via proton symport, encoded by WP_068613531.1 or WP_068618570.1.
- L-Lysine [extracellular space] <=> L-Lysine [cytosol]. LYStiDF, encoded by WP_068615896.1.
- Methanol [extracellular space] <=> Methanol [cytosol]. Methanol diffusion, no gene assigned.
- Nicotinate [extracellular space] => Nicotinate [cytosol]. Nicotinic acid transport, no gene assigned.
- Sodium [cytosol] + H+ [extracellular space] => H+ [cytosol] + Sodium [extracellular space]. Sodium proton antiporter  HNA is 11, encoded by WP_068617762.1 or WP_068617770.1 or WP_068618390.1.
- 2 Sodium [cytosol] + 3 H+ [extracellular space] => 3 H+ [cytosol] + 2 Sodium [extracellular space]. Sodium proton antiporter (H:NA is 1.5), encoded by WP_068614444.1.
- Ammonium [extracellular space] <=> Ammonium [cytosol]. Ammonia reversible transport, encoded by WP_068618677.1 (can also be spontaneous).
- NMN [extracellular space] => NMN [cytosol]. NMN permease, encoded by WP_082990067.1.
- Nitric oxide [extracellular space] <=> Nitric oxide [cytosol]. NO transport (diffusion), no gene assigned.
- O2 [extracellular space] <=> O2 [cytosol]. O2 transport  diffusion, spontaneous (no gene).
- H+ [extracellular space] + Phosphate [extracellular space] <=> H+ [cytosol] + Phosphate [cytosol]. Phosphate reversible transport via symport, encoded by WP_068613975.1 or WP_082990265.1.
- H+ [extracellular space] + (R)-Pantothenate [extracellular space] <=> H+ [cytosol] + (R)-Pantothenate [cytosol]. Pantothenate reversible transport via proton symport, encoded by WP_082989776.1.
- Sodium [extracellular space] + (R)-Pantothenate [extracellular space] <=> Sodium [cytosol] + (R)-Pantothenate [cytosol]. Pantothenate sodium symporter, encoded by WP_068613482.1.
- H+ [extracellular space] + L-Proline [extracellular space] <=> H+ [cytosol] + L-Proline [cytosol]. L proline reversible transport via proton symport, encoded by WP_068613422.1 or WP_068617041.1.
- Sodium [extracellular space] + L-Proline [extracellular space] => Sodium [cytosol] + L-Proline [cytosol]. Na+/Proline-L symporter, encoded by WP_068613422.1 or WP_082989803.1.
- Pyridoxine [extracellular space] <=> Pyridoxine [cytosol]. Pyridoxine transport via diffusion, no gene assigned.
- Sodium [extracellular space] + L-Serine [extracellular space] => Sodium [cytosol] + L-Serine [cytosol]. L-serine via sodium symport, encoded by WP_068617102.1.
- 2 Sodium [extracellular space] + Sulfate [extracellular space] => 2 Sodium [cytosol] + Sulfate [cytosol]. SO4t4 2, encoded by WP_068615648.1.
- H+ [extracellular space] + Thiamin [extracellular space] => H+ [cytosol] + Thiamin [cytosol]. Thiamine transport in via proton symport, no gene assigned.
- Sodium [extracellular space] + L-Threonine [extracellular space] => Sodium [cytosol] + L-Threonine [cytosol]. L-threonine  via sodium symport, encoded by WP_068617102.1.
- H+ [extracellular space] + Uridine [extracellular space] => H+ [cytosol] + Uridine [cytosol]. Uridine transport in via proton symport, encoded by WP_068617688.1.
- H+ [extracellular space] + Xanthosine [extracellular space] <=> H+ [cytosol] + Xanthosine [cytosol]. Xanthosine transport in via proton symport, no gene assigned.
- Ornithine [extracellular space] <=> Ornithine [cytosol]. Ornithine transport via diffusion, encoded by WP_068615896.1.
- Ornithine [cytosol] + Putrescine [extracellular space] <=> Putrescine [cytosol] + Ornithine [extracellular space]. Putrescine/ornithine antiporter, encoded by WP_068613888.1.

Genes: WP_068611802.1, WP_068612520.1, WP_068615400.1, WP_068616144.1, WP_068612008.1, WP_068615896.1, WP_068617688.1, WP_068613531.1, WP_068618570.1, WP_068617762.1, WP_068617770.1, WP_068618390.1, WP_068614444.1, WP_068618677.1, WP_082990067.1, WP_068613975.1, WP_082990265.1, WP_082989776.1, WP_068613482.1, WP_068613422.1, WP_068617041.1, WP_082989803.1, WP_068613888.1, WP_068617102.1, WP_068615648.1

Subsystem: Transport, extracellular